Organism: Punica granatum
Source: MapMan bin assignment (PLAZA 5.0)

Genes assigned to this bin (3):
- PGR102G0658
- PGR142G0450
- PGR042G2214

MapMan bin: Coenzyme metabolism > iron-sulfur cluster assembly machinery > mitochondrial ISC system > transfer phase > chaperone (HSCA)
Identifier: 7.11.2.2.5
Parent bin: Coenzyme metabolism > iron-sulfur cluster assembly machinery > mitochondrial ISC system > transfer phase
